EMBL GEMs Nitrosospira briensis Nsp8: genome-scale metabolic model of Nitrosospira briensis Nsp8
Built automatically with CarveMe from the RefSeq genome (Machado et al. 2018, PMID 30192979).

The model has 1317 reactions, 978 metabolites and 576 genes. Metabolites by compartment: cytosol 722, periplasm 146, extracellular space 110.
The model file names no subsystems; reactions are grouped by the subsystem or pathway that their identifiers have in BiGG, VMH, KEGG or MetaCyc, so a group may be only a fragment of its pathway.

Subsystems (reactions, genes):
- Cofactor and Prosthetic Group Biosynthesis: 120, 99
- Glycerophospholipid metabolism: 119, 14
- Exchange and demand reactions: 112, 0
- Cell Envelope Biosynthesis: 98, 36
- Nucleotide Salvage Pathway: 75, 38
- Transport, Inner Membrane: 72, 23
- Alternate Carbon Metabolism: 57, 39
- Transport, Outer Membrane Porin: 48, 3
- Membrane Lipid Metabolism: 46, 17
- Transport: 40, 16
- Inorganic Ion Transport and Metabolism: 31, 18
- Arginine and proline metabolism: 30, 21
- Murein Recycling: 28, 23
- Purine and Pyrimidine Biosynthesis: 22, 20
- Oxidative Phosphorylation: 22, 32
- Transport, Outer Membrane: 21, 6
- Transport, extracellular: 21, 7
- Glycolysis / Gluconeogenesis: 21, 30
- Tyrosine, Tryptophan, and Phenylalanine Metabolism: 20, 22
- Valine, leucine, and isoleucine metabolism: 15, 12
- Threonine and Lysine Metabolism: 13, 14
- Membrane Metabolism: 12, 3
- Citric Acid Cycle: 11, 15
- Methionine Metabolism: 11, 12
- Histidine metabolism: 11, 12
- Pentose phosphate pathway: 11, 12
- Murein Biosynthesis: 11, 7
- PHAs Metabolism: 10, 1
- Cysteine Metabolism: 10, 14
- Aromatic Compound degradation: 10, 2
- Folate Metabolism: 10, 6
- Reactions with no subsystem: 9, 7
- Pyruvate metabolism: 7, 7
- Alanine and Aspartate Metabolism: 7, 8
- Fatty Acid Metabolism: 7, 2
- Glycine and Serine Metabolism: 7, 10
- Nitrogen metabolism: 6, 3
- Energy Metabolism: 6, 2
- Fatty acid activation: 6, 2
- 4 hydroxyphenylacetate catabolism: 4, 0
- Carbohydrates and related molecules: 4, 2
- Methylglyoxal Metabolism: 4, 5
- Glycine, serine, alanine, and threonine metabolism: 4, 3
- Vitamins and Cofactor Biosynthesis: 4, 3
- Lipopolysaccharide Biosynthesis / Recycling: 4, 0
- Nucleotides and nucleic acids: 3, 1
- Lipids: 3, 1
- Nucleotides: 3, 2
- TCA cycle: 3, 3
- Glycerolipid metabolism: 3, 3
- Purine metabolism: 3, 1
- Pyrimidine metabolism: 3, 2
- Folate biosynthesis: 3, 1
- Valine, leucine and isoleucine degradation: 3, 2
- Putative Transporters: 3, 1
- Glutamate metabolism: 3, 2
- Glyoxylate and dicarboxylate metabolism: 3, 5
- Amino acids and related molecules: 3, 2
- Anaplerotic Reactions: 3, 4
- Fatty Acid Degradation: 2, 2
- Purine synthesis: 2, 1
- Amino Acid Metabolism: 2, 3
- Sulfur metabolism: 2, 3
- cyanophycin metabolism: 2, 1
- Riboflavin metabolism: 2, 2
- Fructose and mannose metabolism: 2, 2
- Calvin cycle/Pentose phosphate pathway: 2, 1
- NAD Metabolism: 2, 2
- Biomass and maintenance functions: 2, 3
- Gluconeogenesis: 2, 2
- Phenylalanine metabolism: 2, 1
- Respiration: 2, 2
- Pentose and glucuronate interconversions: 2, 0
- Tyrosine metabolism: 1, 0
- Aminosugars metabolism: 1, 0
- Coenzymes and prosthetic groups: 1, 1
- Purine metabolism (De novo): 1, 2
- Stickland Reaction: 1, 1
- Redox Metabolism: 1, 2
- Cellulose Metabolism: 1, 1
- Other Amino Acid Metabolism: 1, 1
- Phosphate and sulfur: 1, 0
- Membrane bioenergetics: 1, 0
- Galactose metabolism: 1, 1
- Glutathione metabolism: 1, 0
- Butanoate metabolism: 1, 1
- Citrate cycle (TCA cycle): 1, 0
- Channel-type facilitator: 1, 4
- Polyprenyl Metabolism: 1, 1
- 1 2 Propanediol Catabolism: 1, 0
- Oxidoreduction of electron transfer metabolites: 1, 13
- Nicotinate and nicotinamide metabolism: 1, 1
- Other: 1, 0
- Nitrite metabolism: 1, 1
- Photorespiration/Glyoxylate Degredation: 1, 1
- Propanoate metabolism: 1, 0
- Carbon fixation: 1, 2
- Glycine, serine and threonine metabolism: 1, 1
- Glycogen and sucrose metabolism: 1, 1
- Alanine, aspartate and glutamate metabolism: 1, 0
- Cofactor and Prosthetic Group Metabolism: 1, 2
- Tryptophan metabolism: 1, 1
- UREA CYCLE: 1, 7

Biomass reaction Biomass reaction: 0.000215957 10-Formyltetrahydrofolate + 0.497466 L-Alanine + 0.000215957 S-Adenosyl-L-methionine + 0.286451 L-Arginine + 0.233442 L-Asparagine + 0.233442 L-Aspartate + 52.4155 ATP + 0.00504062 Calcium + 0.00504062 Chloride + 0.000557809 Coenzyme A + 9.68419e-05 Co2+ + 0.129292 CTP + 0.000686609 Cu2+ + 0.0886878 L-Cysteine + 0.0253397 DATP + 0.0261638 DCTP + 0.0261638 DGTP + 0.0253397 DTTP + 0.000215957 Flavin adenine dinucleotide oxidized + 0.00650293 Fe2+ + 0.00756142 Fe3+ + 0.254849 L-Glutamine + 0.254849 L-Glutamate + 0.59329 Glycine + 0.208303 GTP + 47.0666 H2O + 0.0917461 L-Histidine + 0.281354 L-Isoleucine + 0.189029 Potassium + 0.436303 L-Leucine + 0.332324 L-Lysine + 0.148832 L-Methionine + 0.00840103 Magnesium + 0.000215957 5,10-Methylenetetrahydrofolate + 0.000669178 Mn2+ + 9.68419e-05 Menaquinol 8 + 0.00177318 Nicotinamide adenine dinucleotide + 0.000432883 Nicotinamide adenine dinucleotide phosphate + 0.179414 L-Phenylalanine + 0.214074 L-Proline + 0.000215957 Pyridoxal 5'-phosphate + 0.000215957 Riboflavin + 0.208977 L-Serine + 0.004201 Sulfate + 0.000215957 5,6,7,8-Tetrahydrofolate + 0.000215957 Thiamine diphosphate + 0.245675 L-Threonine + 0.0550478 L-Tryptophan + 0.133541 L-Tyrosine + 0.0968419 Undecaprenyl-diphospho-N-acetylmuramoyl-(N-acetylglucosamine)-L-ala-D-glu-meso-2,6-diaminopimeloyl-D-ala-D-ala + 0.139553 UTP + 0.409798 L-Valine + 0.000330231 Zinc => 52.2462 ADP + 52.2462 H+ + 52.242 Phosphate + 0.749462 Diphosphate